Ubiquinone biosynthesis in Methylobacterium haplocladii

Class: Cofactor biosynthesis. Proteins placed by automatic annotation (unreviewed entries).

Member: 4-hydroxybenzoate polyprenyltransferase (EC 2.5.1.39). Genes: ubiA (MHA02_32690, A0A512IT36)
  all-trans-octaprenyl diphosphate + 4-hydroxybenzoate = 4-hydroxy-3-(all-trans-octaprenyl)benzoate + diphosphate [RHEA:27782]
Member: 2-methoxy-6-polyprenyl-1,4-benzoquinol methylase (EC 2.1.1.201); demethylmenaquinone methyltransferase (EC 2.1.1.163). Genes: ubiE (MHA02_34710, A0A512ITP8)
  a 2-methoxy-6-(all-trans-polyprenyl)benzene-1,4-diol + S-adenosyl-L-methionine = a 5-methoxy-2-methyl-3-(all-trans-polyprenyl)benzene-1,4-diol + S-adenosyl-L-homocysteine + H(+) [RHEA:28286]
  a 2-demethylmenaquinol + S-adenosyl-L-methionine = a menaquinol + S-adenosyl-L-homocysteine + H(+) [RHEA:42640]
Member: 3-demethylubiquinol 3-O-methyltransferase (EC 2.1.1.64); 2-polyprenyl-6-hydroxyphenol methylase (EC 2.1.1.222). Genes: ubiG (MHA02_22620, A0A512IQ74)
  a 3-demethylubiquinol + S-adenosyl-L-methionine = a ubiquinol + S-adenosyl-L-homocysteine + H(+) [RHEA:44380]
  a 3-(all-trans-polyprenyl)benzene-1,2-diol + S-adenosyl-L-methionine = a 2-methoxy-6-(all-trans-polyprenyl)phenol + S-adenosyl-L-homocysteine + H(+) [RHEA:31411]
Other members. Genes: MHA02_17210 (A0A512INP5), aarF_2 (MHA02_34700, A0A512ITQ3), MHA02_35740 (A0A512IU01)
